Fatty acid biosynthesis in Veronia nyctiphanis

Class: Lipid metabolism. Proteins placed by automatic annotation (unreviewed entries).

Member: enoyl-[acyl-carrier-protein] reductase (NADH) (EC 1.3.1.9); trans-2-enoyl-CoA reductase (NAD(+)) (EC 1.3.1.44). Genes: fabV (CS022_07995, A0A4Q0YU63)
  a 2,3-saturated acyl-[ACP] + NAD(+) = a (2E)-enoyl-[ACP] + NADH + H(+) [RHEA:10240]
  a 2,3-saturated acyl-CoA + NAD(+) = a (2E)-enoyl-CoA + NADH + H(+) [RHEA:18177]
Member: beta-ketoacyl-[acyl-carrier-protein] synthase III (EC 2.3.1.180). Genes: fabH (CS022_04290, A0A4Q0YSQ8)
  malonyl-[ACP] + acetyl-CoA + H(+) = 3-oxobutanoyl-[ACP] + CO2 + CoA [RHEA:12080]
Member: 3-hydroxyacyl-[acyl-carrier-protein] dehydratase (EC 4.2.1.59); trans-2-decenoyl-[acyl-carrier-protein] isomerase (EC 5.3.3.14). Genes: fabA (CS022_04430, A0A4Q0YVQ4)
  a (3R)-hydroxyacyl-[ACP] = a (2E)-enoyl-[ACP] + H2O [RHEA:13097]
  (3R)-hydroxydecanoyl-[ACP] = (2E)-decenoyl-[ACP] + H2O [RHEA:41860]
  (2E)-decenoyl-[ACP] = (3Z)-decenoyl-[ACP] [RHEA:23568]
Member: 3-oxoacyl-[acyl-carrier-protein] reductase (EC 1.1.1.100). Genes: fabG (CS022_01525, A0A4Q0YUC2)
  a (3R)-hydroxyacyl-[ACP] + NADP(+) = a 3-oxoacyl-[ACP] + NADPH + H(+) [RHEA:17397]
Member: beta-ketoacyl-[acyl-carrier-protein] synthase I (EC 2.3.1.41). Genes: CS022_12910 (A0A4V1LSV0)
  a fatty acyl-[ACP] + malonyl-[ACP] + H(+) = a 3-oxoacyl-[ACP] + holo-[ACP] + CO2 [RHEA:22836]
  (3Z)-decenoyl-[ACP] + malonyl-[ACP] + H(+) = 3-oxo-(5Z)-dodecenoyl-[ACP] + holo-[ACP] + CO2 [RHEA:54940]
Member: beta-ketoacyl-[acyl-carrier-protein] synthase I (EC 2.3.1.41); beta-ketoacyl-[acyl-carrier-protein] synthase II (EC 2.3.1.179). Genes: CS022_01535 (A0A4Q0YXD7)
  a fatty acyl-[ACP] + malonyl-[ACP] + H(+) = a 3-oxoacyl-[ACP] + holo-[ACP] + CO2 [RHEA:22836]
  (9Z)-hexadecenoyl-[ACP] + malonyl-[ACP] + H(+) = 3-oxo-(11Z)-octadecenoyl-[ACP] + holo-[ACP] + CO2 [RHEA:55040]
Other members. Genes: CS022_24500 (A0A4Q0YA61), CS022_23845 (A0A4Q0YFS2), CS022_23850 (A0A4Q0YGI7), accB (CS022_16095, A0A4Q0YN51), CS022_20345 (A0A4Q0YRW4), acpP (CS022_01530, A0A4Q0YVI6)
